Tetrahydrofolate interconversion in Clostridium frigidicarnis

Class: One-carbon metabolism. Proteins placed by automatic annotation (unreviewed entries).

Member: glycine hydroxymethyltransferase (EC 2.1.2.1). Genes: glyA (SAMN04488528_1002152, A0A1I0VMP2)
  (6R)-5,10-methylene-5,6,7,8-tetrahydrofolate + glycine + H2O = (6S)-5,6,7,8-tetrahydrofolate + L-serine [RHEA:15481]
Member: methylenetetrahydrofolate reductase (NADH) (EC 1.5.1.54); methylenetetrahydrofolate reductase [NAD(P)H] (EC 1.5.1.20). Genes: SAMN04488528_10782 (A0A1I1B8C8)
  (6S)-5-methyl-5,6,7,8-tetrahydrofolate + NAD(+) = (6R)-5,10-methylene-5,6,7,8-tetrahydrofolate + NADH + H(+) [RHEA:19821]
Member: formate--tetrahydrofolate ligase (EC 6.3.4.3). Genes: fhs (SAMN04488528_104121, A0A1I1APU4)
  (6S)-5,6,7,8-tetrahydrofolate + formate + ATP = (6R)-10-formyltetrahydrofolate + ADP + phosphate [RHEA:20221]
Member: methylenetetrahydrofolate dehydrogenase (NADP(+)) (EC 1.5.1.5); methenyltetrahydrofolate cyclohydrolase (EC 3.5.4.9). Genes: folD (SAMN04488528_100573, A0A1I0WG17)
  (6R)-5,10-methylene-5,6,7,8-tetrahydrofolate + NADP(+) = (6R)-5,10-methenyltetrahydrofolate + NADPH [RHEA:22812]
  (6R)-5,10-methenyltetrahydrofolate + H2O = (6R)-10-formyltetrahydrofolate + H(+) [RHEA:23700]
